Glycerophospholipid metabolism in Vreelandella hamiltonii

Class: Membrane lipid metabolism. Proteins placed by automatic annotation (unreviewed entries).

Member: glycerol-3-phosphate dehydrogenase [NAD(P)(+)] (EC 1.1.1.94); glycerol-3-phosphate dehydrogenase (NAD(+)) (EC 1.1.1.8). Genes: gpsA (GCM10007157_08060, A0A8H9I1K8)
  sn-glycerol 3-phosphate + NAD(+) = dihydroxyacetone phosphate + NADH + H(+) [RHEA:11092]
  sn-glycerol 3-phosphate + NADP(+) = dihydroxyacetone phosphate + NADPH + H(+) [RHEA:11096]
